N-acetylmuramate degradation in Paenibacillus rhizophilus

Class: Amino-sugar metabolism. Proteins placed by automatic annotation (unreviewed entries).

Member: N-acetylmuramic acid 6-phosphate etherase (EC 4.2.1.126). Genes: murQ (EH198_07015, A0A3N9PB08)
  N-acetyl-D-muramate 6-phosphate + H2O = N-acetyl-D-glucosamine 6-phosphate + (R)-lactate [RHEA:26410]
